Organism: Absidia repens. Proteins placed by automatic annotation (unreviewed entries).

Member. Genes: BCR42DRAFT_463181 (A0A1X2I0U1), BCR42DRAFT_418714 (A0A1X2IBX5), BCR42DRAFT_411274 (A0A1X2ILF2), BCR42DRAFT_411440 (A0A1X2ILP6), BCR42DRAFT_2147 (A0A1X2J019)
  ATP + H2O = ADP + phosphate + H(+) [RHEA:13065]
Other members. Genes: MEF1 (BCR42DRAFT_357749, A0A1X2I7C9), MEF1 (BCR42DRAFT_487779, A0A1X2ITV1)

Pathway: polypeptide chain elongation (protein biosynthesis) in Absidia repens.
